aerobic respiration II (cytochrome c) (yeast) in Saccharina japonica
Subsystem of 16bestgem Saccharina japonica, a genome-scale metabolic model of Saccharina japonica. It holds 4 reactions and 34 genes.

reaction | equation | compartment | EC | gene rule | PMID
1.10.2.2-RXN | a ubiquinol [cytosol] + 2 an oxidized c-type cytochrome [extracellular] -> 2 H+ [extracellular] + a ubiquinone [cytosol] + 2 a reduced c-type cytochrome [extracellular] | several | - | (SJ13700) or (SJ16637) or (SJ04791) or (SJ03368 and SJ04262) or (SJ13715) | -
CYTOCHROME-C-OXIDASE-RXN | 8 H+ [cytosol] + dioxygen [cytosol] + 4 a reduced c-type cytochrome [extracellular] -> 4 H+ [extracellular] + 2 H2O [cytosol] + 4 an oxidized c-type cytochrome [extracellular] | several | - | (SJ03817) or (SJ04592) or (SJ06149) | -
RXN0-5330: NADH dehydrogenase (ubiquinone) | a ubiquinone + NADH + H+ -> a ubiquinol + NAD+ | cytosol | - | (SJ02471) or (SJ21232) or (SJ09960) or (SJ05715) or (SJ03600) or (SJ21017) or (SJ10422) or (SJ15450) or (SJ21333) or (SJ19412) or (SJ21895 and SJ21897) or (SJ21333 and SJ03600 and SJ15450) or (SJ11951 and SJ11953) or (SJ21183) or (SJ17709) or (SJ22333) or (SJ14995) or (SJ15310) or (SJ16410) | -
SUCCINATE-DEHYDROGENASE-UBIQUINONE-RXN: succinate dehydrogenase (irreversible) | a ubiquinone + succinate -> a ubiquinol + fumarate | cytosol | - | (SJ02694) or (SJ02118) or (SJ01012) or (SJ19480) or (SJ17484) | -